Pentose and glucuronate interconversions in Campylobacter troglodytis MIT 05 9149A
Subsystem of AGORA2 Campylobacter troglodytis MIT 05 9149A, a genome-scale metabolic model of Campylobacter troglodytis MIT 05 9149A, version 2.01. It holds 3 reactions and 6 genes.

reaction | equation | compartment | EC | gene rule | PMID
arabinose-5-phosphate isomerase | D-ribulose 5-phosphate(2-) <-> D-Arabinose 5-phosphate | cytosol | 5.3.1.13 | Campylobacter_troglodytis_MIT_05_9149A__.RAST.CDS.1982 | -
L-arabinitol:NADP oxidoreductase | L-arabinitol + Nicotinamide adenine dinucleotide phosphate <-> L-arabinose + proton + Nicotinamide adenine dinucleotide phosphate - reduced | cytosol | 1.1.1.21 | Campylobacter_troglodytis_MIT_05_9149A__.RAST.CDS.3184 or Campylobacter_troglodytis_MIT_05_9149A__.RAST.CDS.1543 or Campylobacter_troglodytis_MIT_05_9149A__.RAST.CDS.1550 or Campylobacter_troglodytis_MIT_05_9149A__.RAST.CDS.359 | -
UDPglucoseNAD+ oxidoreductase | Water + 2 Nicotinamide adenine dinucleotide + UDPglucose <-> 3 proton + 2 Nicotinamide adenine dinucleotide - reduced + UDP-D-glucuronate | cytosol | 1.1.1.22 | Campylobacter_troglodytis_MIT_05_9149A__.RAST.CDS.1265 | -

Genes: Campylobacter_troglodytis_MIT_05_9149A__.RAST.CDS.1982, Campylobacter_troglodytis_MIT_05_9149A__.RAST.CDS.3184, Campylobacter_troglodytis_MIT_05_9149A__.RAST.CDS.1543, Campylobacter_troglodytis_MIT_05_9149A__.RAST.CDS.1550, Campylobacter_troglodytis_MIT_05_9149A__.RAST.CDS.359, Campylobacter_troglodytis_MIT_05_9149A__.RAST.CDS.1265